# Pyruvate metabolism - Natrinema sp. J7-2
KEGG pathway nat00620
Organism: Natrinema sp. J7-2 (Prokaryotes > Archaea > Methanobacteriota > Natrinema)
Genes are placed on KEGG's reference pathway by orthology. The organism may not use every step.
Class: Metabolism > Carbohydrate metabolism

[Pyruvate oxidation, pyruvate => acetyl-CoA (module M00307, complete in this genome)]
1. Pyruvate + Thiamin diphosphate => 2-(alpha-Hydroxyethyl)thiamine diphosphate. Pyruvate + Thiamin diphosphate <=> 2-(alpha-Hydroxyethyl)thiamine diphosphate + CO2 (R00014, EC 1.2.4.1). Catalysed by pyruvate dehydrogenase E1 component subunit alpha: NJ7G_0036; pyruvate dehydrogenase E1 component subunit beta: NJ7G_0035.
2. 2-(alpha-Hydroxyethyl)thiamine diphosphate + Enzyme N6-(lipoyl)lysine <=> [Dihydrolipoyllysine-residue acetyltransferase] S-acetyldihydrolipoyllysine + Thiamin diphosphate (R03270, EC 1.2.4.1). Catalysed by pyruvate dehydrogenase E1 component subunit alpha: NJ7G_0036; pyruvate dehydrogenase E1 component subunit beta: NJ7G_0035.
3. [Dihydrolipoyllysine-residue acetyltransferase] S-acetyldihydrolipoyllysine <=> Acetyl-CoA + Enzyme N6-(dihydrolipoyl)lysine. Acetyl-CoA + Enzyme N6-(dihydrolipoyl)lysine <=> CoA + [Dihydrolipoyllysine-residue acetyltransferase] S-acetyldihydrolipoyllysine (R02569, EC 2.3.1.12). Catalysed by pyruvate dehydrogenase E2 component (dihydrolipoyllysine-residue acetyltransferase): NJ7G_0034.
* Alternative to steps 1-3: Pyruvate => Acetyl-CoA. Pyruvate + CoA + NAD+ <=> Acetyl-CoA + CO2 + NADH + H+ (R00209, EC 1.2.1.104). Catalysed by pyruvate dehydrogenase E1 component subunit alpha: NJ7G_0036; pyruvate dehydrogenase E1 component subunit beta: NJ7G_0035; dihydrolipoyl dehydrogenase: NJ7G_0008; pyruvate dehydrogenase E2 component (dihydrolipoyllysine-residue acetyltransferase): NJ7G_0034. Alternatively: 2 Reduced ferredoxin + Acetyl-CoA + CO2 + 2 H+ <=> 2 Oxidized ferredoxin + Pyruvate + CoA (R01196, EC 1.2.7.1, 1.2.7.11). Catalysed by pyruvate ferredoxin oxidoreductase alpha subunit: NJ7G_3606; pyruvate ferredoxin oxidoreductase beta subunit: NJ7G_3607; 2-oxoglutarate/2-oxoacid ferredoxin oxidoreductase subunit alpha: NJ7G_1208; 2-oxoglutarate/2-oxoacid ferredoxin oxidoreductase subunit beta: NJ7G_1209.
4. Enzyme N6-(dihydrolipoyl)lysine <=> Enzyme N6-(lipoyl)lysine. Enzyme N6-(dihydrolipoyl)lysine + NAD+ <=> Enzyme N6-(lipoyl)lysine + NADH + H+ (R07618, EC 1.8.1.4). Catalysed by dihydrolipoyl dehydrogenase: NJ7G_0008.

[CAM (Crassulacean acid metabolism), dark (module M00168, complete in this genome)]
1. Phosphoenolpyruvate + CO2 => Oxaloacetate. Orthophosphate + Oxaloacetate <=> H2O + Phosphoenolpyruvate + CO2 (R00345, EC 4.1.1.31). Catalysed by phosphoenolpyruvate carboxylase: NJ7G_1274.
2. Oxaloacetate <=> (S)-Malate. (S)-Malate + NAD+ <=> Oxaloacetate + NADH + H+ (R00342, EC 1.1.1.37). Catalysed by malate dehydrogenase: NJ7G_0417.

[Further reactions]
* (S)-Malate <=> Pyruvate + CO2. (S)-Malate + NADP+ <=> Pyruvate + CO2 + NADPH + H+ (R00216, EC 1.1.1.40). Catalysed by malate dehydrogenase (oxaloacetate-decarboxylating)(NADP+): NJ7G_1467.
* Pyruvate <=> Phosphoenolpyruvate. ATP + Pyruvate + H2O <=> AMP + Phosphoenolpyruvate + Orthophosphate (R00199, EC 2.7.9.2). Catalysed by pyruvate, water dikinase: NJ7G_3779.
* Phosphoenolpyruvate => Pyruvate. ATP + Pyruvate <=> ADP + Phosphoenolpyruvate (R00200, EC 2.7.1.40). Catalysed by pyruvate kinase: NJ7G_4196.
* Acetyl phosphate => Acetate. Acetyl phosphate + H2O <=> Acetate + Orthophosphate (R00317, EC 3.6.1.7). Catalysed by acylphosphatase: NJ7G_1510.
* Acetate <=> Acetyl-CoA. ATP + Acetate + CoA <=> ADP + Acetyl-CoA + Orthophosphate (R00229, EC 6.2.1.13). Catalysed by acetate---CoA ligase (ADP-forming): NJ7G_3477.
* Acetate <=> Acetyl adenylate. ATP + Acetate <=> Diphosphate + Acetyl adenylate (R00316, EC 6.2.1.1). Catalysed by acetyl-CoA synthetase: NJ7G_1887, NJ7G_1893, NJ7G_1904, NJ7G_2839, NJ7G_3547, NJ7G_3549, NJ7G_3794.
* Acetyl adenylate <=> Acetyl-CoA. Acetyl adenylate + CoA <=> AMP + Acetyl-CoA (R00236, EC 6.2.1.1). Catalysed by acetyl-CoA synthetase: NJ7G_1887, NJ7G_1893, NJ7G_1904, NJ7G_2839, NJ7G_3547, NJ7G_3549, NJ7G_3794.
* Acetyl-CoA => Acetoacetyl-CoA. 2 Acetyl-CoA <=> CoA + Acetoacetyl-CoA (R00238, EC 2.3.1.9). Catalysed by acetyl-CoA C-acetyltransferase: NJ7G_0784, NJ7G_2315, NJ7G_3393, NJ7G_3395, NJ7G_3667.
* Acetyl-CoA => Malonyl-CoA. ATP + Acetyl-CoA + HCO3- <=> ADP + Orthophosphate + Malonyl-CoA (R00742, EC 6.4.1.2). Catalysed by acetyl-CoA/propionyl-CoA/long-chain acyl-CoA carboxylase, biotin carboxylase, biotin carboxyl carrier protein: NJ7G_1891, NJ7G_3376.
* Acetyl-CoA <=> Acetate. Acetyl-CoA + Propanoate <=> Acetate + Propanoyl-CoA (R00928, EC 2.8.3.1). Catalysed by propionate CoA-transferase: NJ7G_1900.
* Acetyl-CoA => alpha-Isopropylmalate. alpha-Isopropylmalate + CoA <=> Acetyl-CoA + 3-Methyl-2-oxobutanoic acid + H2O (R01213, EC 2.3.3.13). Catalysed by 2-isopropylmalate synthase: NJ7G_1743.
* (R)-Lactate => Pyruvate. (R)-Lactate + 2 Ferricytochrome c <=> Pyruvate + 2 Ferrocytochrome c + 2 H+ (R00197, EC 1.1.2.4). Catalysed by D-lactate dehydrogenase (cytochrome): NJ7G_1216.
* Oxaloacetate <=> Phosphoenolpyruvate. ATP + Oxaloacetate <=> ADP + Phosphoenolpyruvate + CO2 (R00341, EC 4.1.1.49). Catalysed by phosphoenolpyruvate carboxykinase (ATP): NJ7G_3047.
* Phosphoenolpyruvate => Pyruvate. Nucleoside triphosphate + Pyruvate <=> NDP + Phosphoenolpyruvate (R02320, EC 2.7.1.40). Catalysed by pyruvate kinase: NJ7G_4196.
* (S)-Malate <=> Fumarate. (S)-Malate <=> Fumarate + H2O (R01082, EC 4.2.1.2). Catalysed by fumarate hydratase, class II: NJ7G_2994.
* Acetaldehyde <=> Acetate. Acetaldehyde + NAD+ + H2O <=> Acetate + NADH + H+ (R00710, EC 1.2.1.3). Catalysed by aldehyde dehydrogenase (NAD+): NJ7G_0204, NJ7G_1123, NJ7G_1141, NJ7G_1947.
* Ethanol <=> Acetaldehyde. Ethanol + NAD+ <=> Acetaldehyde + NADH + H+ (R00754, EC 1.1.1.1). Catalysed by alcohol dehydrogenase: NJ7G_0359, NJ7G_1014, NJ7G_2015.
* (R)-S-Lactoylglutathione => (R)-Lactate. (R)-S-Lactoylglutathione + H2O <=> Glutathione + (R)-Lactate (R01736, EC 3.1.2.6). Catalysed by hydroxyacylglutathione hydrolase: NJ7G_1296.
* (R)-S-Lactoylglutathione <=> Methylglyoxal. (R)-S-Lactoylglutathione <=> Glutathione + Methylglyoxal (R02530, EC 4.4.1.5). Catalysed by lactoylglutathione lyase: NJ7G_1338.

[Compounds on the reference map, across all species]
Pyruvate; Acetyl-CoA; Acetate; Oxaloacetate; Succinate; Formate; Thiamin diphosphate; Phosphoenolpyruvate; Malonyl-CoA; Acetaldehyde; Fumarate; (S)-Malate; (S)-Lactate; Acetyl phosphate; (R)-Lactate; Acetoacetyl-CoA; (S)-Lactaldehyde; Ethanol; Methylglyoxal; (R)-Lactaldehyde; (R)-2-Hydroxybutane-1,2,4-tricarboxylate; (R)-2-Ethylmalate; alpha-Isopropylmalate; Acetylenedicarboxylate; (R)-S-Lactoylglutathione; 2-Hydroxyethylenedicarboxylate; 2-(alpha-Hydroxyethyl)thiamine diphosphate; Acetyl adenylate; 2-Propylmalate; Enzyme N6-(lipoyl)lysine; Enzyme N6-(dihydrolipoyl)lysine; [Dihydrolipoyllysine-residue acetyltransferase] S-acetyldihydrolipoyllysine

[Modules complete in this genome]
* CAM (Crassulacean acid metabolism), dark (M00168)
* Pyruvate oxidation, pyruvate => acetyl-CoA (M00307)

[Related pathways]
* Glycolysis / Gluconeogenesis; Citrate cycle (TCA cycle); Fatty acid biosynthesis; Alanine, aspartate and glutamate metabolism; Glycine, serine and threonine metabolism; Valine, leucine and isoleucine biosynthesis; Lysine biosynthesis; Glyoxylate and dicarboxylate metabolism; Propanoate metabolism; Butanoate metabolism; Nicotinate and nicotinamide metabolism
